One subsystem of AGORA2 Butyricicoccus pullicaecorum 1 2, a genome-scale metabolic model of Butyricicoccus pullicaecorum 1 2, version 2.01: 95 reactions and 11 genes.

reaction | equation | compartment | EC | gene rule | PMID
3-oxoacyl-[acyl-carrier-protein] synthase (n-C10:0) | H+ + Malonyl-[acyl-carrier protein] + Octanoyl-ACP (n-C8:0ACP) => 3-Oxodecanoyl-[acyl-carrier protein] + acyl carrier protein + CO2 | cytosol | 2.3.1.41 | (g.31101.CDS.398 or g.31101.CDS.3103 or g.31101.CDS.3039) and g.31101.CDS.790 | -
3-oxoacyl-[acyl-carrier-protein] reductase (n-C10:0) | 3-Oxodecanoyl-[acyl-carrier protein] + H+ + NADPH <=> (R)-3-Hydroxydecanoyl-[acyl-carrier protein] + NADP+ | cytosol | 1.1.1.100 | g.31101.CDS.2731 or g.31101.CDS.537 or g.31101.CDS.2247 or g.31101.CDS.54 or g.31101.CDS.1578 | -
10-methyl-undecanoyl-ACPmalonyl-[acyl-carrier-protein] C-acyltransferase (decarboxylating) | 10-methyl-undecanoyl-ACP + H+ + Malonyl-[acyl-carrier protein] => 12-methyl-3-oxo-tridecanoyl-ACP + acyl carrier protein + CO2 | cytosol | 2.3.1.41 | (g.31101.CDS.3039 or g.31101.CDS.3103 or g.31101.CDS.398) and g.31101.CDS.790 | -
12-methyl-3-oxo-tridecanoyl-ACPNADP+ oxidoreductase | 12-methyl-3-oxo-tridecanoyl-ACP + H+ + NADPH <=> 12-methyl-3-hydroxy-tridecanoyl-ACP + NADP+ | cytosol | 1.1.1.100 | g.31101.CDS.54 or g.31101.CDS.1578 or g.31101.CDS.2731 or g.31101.CDS.537 or g.31101.CDS.2247 | -
3-oxoacyl-[acyl-carrier-protein] synthase (n-C12:0) | Decanoyl-ACP (n-C10:0ACP) + H+ + Malonyl-[acyl-carrier protein] => 3-Oxododecanoyl-[acyl-carrier protein] + acyl carrier protein + CO2 | cytosol | 2.3.1.41 | g.31101.CDS.790 and (g.31101.CDS.398 or g.31101.CDS.3039 or g.31101.CDS.3103) | -
3-oxoacyl-[acyl-carrier-protein] reductase (n-C12:0) | 3-Oxododecanoyl-[acyl-carrier protein] + H+ + NADPH <=> (R)-3-Hydroxydodecanoyl-[acyl-carrier protein] + NADP+ | cytosol | 1.1.1.100 | g.31101.CDS.54 or g.31101.CDS.1578 or g.31101.CDS.2731 or g.31101.CDS.537 or g.31101.CDS.2247 | -
3-oxoacyl-[acyl-carrier-protein] synthase (n-C12:1) | cis-dec-3-enoyl-[acyl-carrier protein] (n-C10:1) + H+ + Malonyl-[acyl-carrier protein] => 3-oxo-cis-dodec-5-enoyl-[acyl-carrier protein] + acyl carrier protein + CO2 | cytosol | 2.3.1.41 | - | -
12-methyl-tridecanoyl-ACPmalonyl-[acyl-carrier-protein] C-acyltransferase (decarboxylating) | 12-methyl-tridecanoyl-ACP + H+ + Malonyl-[acyl-carrier protein] => 14-methyl-3-oxo-pentadecanoyl-ACP + acyl carrier protein + CO2 | cytosol | 2.3.1.41 | g.31101.CDS.790 and (g.31101.CDS.398 or g.31101.CDS.3039 or g.31101.CDS.3103) | -
14-methyl-3-oxo-pentadecanoyl-ACPNADP+ oxidoreductase | 14-methyl-3-oxo-pentadecanoyl-ACP + H+ + NADPH <=> 14-methyl-3-hydroxy-pentadecanoyl-ACP + NADP+ | cytosol | 1.1.1.100 | g.31101.CDS.1578 or g.31101.CDS.54 or g.31101.CDS.2247 or g.31101.CDS.537 or g.31101.CDS.2731 | -
3-oxoacyl-[acyl-carrier-protein] synthase (n-C14:0) | Dodecanoyl-ACP (n-C12:0ACP) + H+ + Malonyl-[acyl-carrier protein] => 3-Oxotetradecanoyl-[acyl-carrier protein] + acyl carrier protein + CO2 | cytosol | 2.3.1.41 | g.31101.CDS.790 and (g.31101.CDS.398 or g.31101.CDS.3103 or g.31101.CDS.3039) | -
3-oxoacyl-[acyl-carrier-protein] reductase (n-C14:0) | 3-Oxotetradecanoyl-[acyl-carrier protein] + H+ + NADPH <=> (R)-3-Hydroxytetradecanoyl-[acyl-carrier protein] + NADP+ | cytosol | 1.1.1.100 | g.31101.CDS.54 or g.31101.CDS.1578 or g.31101.CDS.2247 or g.31101.CDS.2731 or g.31101.CDS.537 | -
3-oxoacyl-[acyl-carrier-protein] synthase (n-C16:0) | H+ + Malonyl-[acyl-carrier protein] + Myristoyl-ACP (n-C14:0ACP) => 3-Oxohexadecanoyl-[acyl-carrier protein] + acyl carrier protein + CO2 | cytosol | 2.3.1.41 | (g.31101.CDS.3039 or g.31101.CDS.3103 or g.31101.CDS.398) and g.31101.CDS.790 | -
3-oxoacyl-[acyl-carrier-protein] reductase (n-C16:0) | 3-Oxohexadecanoyl-[acyl-carrier protein] + H+ + NADPH <=> R-3-hydroxypalmitoyl-[acyl-carrier protein] + NADP+ | cytosol | 1.1.1.100 | g.31101.CDS.2247 or g.31101.CDS.2731 or g.31101.CDS.537 or g.31101.CDS.54 or g.31101.CDS.1578 | -
3-oxoacyl-[acyl-carrier-protein] synthase (n-C16:1) | H+ + Malonyl-[acyl-carrier protein] + cis-tetradec-7-enoyl-[acyl-carrier protein] (n-C14:1) => 3-oxo-cis-palm-9-eoyl-[acyl-carrier protein] + acyl carrier protein + CO2 | cytosol | 2.3.1.41 | - | -
3-oxoacyl-[acyl-carrier-protein] synthase (n-C18:0) | H+ + Malonyl-[acyl-carrier protein] + Palmitoyl-ACP (n-C16:0ACP) => 3-Oxooctadecanoyl-[acyl-carrier protein] + acyl carrier protein + CO2 | cytosol | 2.3.1.41 | g.31101.CDS.790 and (g.31101.CDS.3103 or g.31101.CDS.3039 or g.31101.CDS.398) | -
3-oxoacyl-[acyl-carrier-protein] reductase (n-C18:0) | 3-Oxooctadecanoyl-[acyl-carrier protein] + H+ + NADPH <=> (R)-3-Hydroxyoctadecanoyl-[acyl-carrier protein] + NADP+ | cytosol | 1.1.1.100 | g.31101.CDS.2731 or g.31101.CDS.537 or g.31101.CDS.2247 or g.31101.CDS.54 or g.31101.CDS.1578 | -
3-oxoacyl-[acyl-carrier-protein] synthase (n-C18:1) | H+ + cis-hexadec-9-enoyl-[acyl-carrier protein] (n-C16:1) + Malonyl-[acyl-carrier protein] => 3-oxo-cis-vacc-11-enoyl-[acyl-carrier protein] + acyl carrier protein + CO2 | cytosol | 2.3.1.41 | - | -
2-methylpropionyl-ACPmalonyl-[acyl-carrier-protein] C-acyltransferase (decarboxylating) | 2-methylpropionyl-ACP,isobutyryl-ACP + H+ + Malonyl-[acyl-carrier protein] => 4-methyl-3-oxo-pentanoyl-ACP + acyl carrier protein + CO2 | cytosol | 2.3.1.41 | (g.31101.CDS.3039 or g.31101.CDS.3103 or g.31101.CDS.398) and g.31101.CDS.790 | -
4-methyl-3-oxo-pentanoyl-ACPNADP+ oxidoreductase | 4-methyl-3-oxo-pentanoyl-ACP + H+ + NADPH <=> 4-methyl-3-hydroxy-pentanoyl-ACP + NADP+ | cytosol | 1.1.1.100 | g.31101.CDS.537 or g.31101.CDS.2731 or g.31101.CDS.2247 or g.31101.CDS.1578 or g.31101.CDS.54 | -
3-methylbutanoyl-ACPmalonyl-[acyl-carrier-protein] C-acyltransferase (decarboxylating) | 3-methylbutanoyl-ACP,isovaleryl-ACP + H+ + Malonyl-[acyl-carrier protein] => 5-methyl-3-oxo-hexanoyl-ACP + acyl carrier protein + CO2 | cytosol | 2.3.1.41 | g.31101.CDS.790 and (g.31101.CDS.3039 or g.31101.CDS.3103 or g.31101.CDS.398) | -
5-methyl-3-oxo-hexanoyl-ACPNADP+ oxidoreductase | 5-methyl-3-oxo-hexanoyl-ACP + H+ + NADPH <=> 5-methyl-3-hydroxy-hexanoyl-ACP + NADP+ | cytosol | 1.1.1.100 | g.31101.CDS.2731 or g.31101.CDS.537 or g.31101.CDS.2247 or g.31101.CDS.54 or g.31101.CDS.1578 | -
5-methyl-3-hydroxy-hexanoyl-ACP hydro-lyase | 5-methyl-3-hydroxy-hexanoyl-ACP => 5-methyl-trans-hex-2-enoyl-ACP + H2O | cytosol | 4.2.1.59 | - | -
5mthex2eACP[c][e]:nad[c]P+ oxidoreductase (A-specific) | 5-methyl-trans-hex-2-enoyl-ACP + H+ + NADPH => 5-methyl-hexanoyl-ACP + NADP+ | cytosol | 1.3.1.10 | - | -
5-methyl-hexanoyl-ACPmalonyl-[acyl-carrier-protein] C-acyltransferase (decarboxylating) | 5-methyl-hexanoyl-ACP + H+ + Malonyl-[acyl-carrier protein] => 7-methyl-3-oxo-octanoyl-ACP + acyl carrier protein + CO2 | cytosol | 2.3.1.41 | (g.31101.CDS.3039 or g.31101.CDS.3103 or g.31101.CDS.398) and g.31101.CDS.790 | -
7-methyl-3-oxo-octanoyl-ACPNADP+ oxidoreductase | 7-methyl-3-oxo-octanoyl-ACP + H+ + NADPH <=> 7-methyl-3-hydroxy-octanoyl-ACP + NADP+ | cytosol | 1.1.1.100 | g.31101.CDS.2731 or g.31101.CDS.537 or g.31101.CDS.2247 or g.31101.CDS.54 or g.31101.CDS.1578 | -
7-methyl-3-hydroxy-octanoyl-ACP hydro-lyase | 7-methyl-3-hydroxy-octanoyl-ACP => 7-methyl-trans-oct-2-enoyl-ACP + H2O | cytosol | 4.2.1.59 | - | -
7mtoct2eACP[c][e]:nad[c]P+ oxidoreductase (A-specific) | 7-methyl-trans-oct-2-enoyl-ACP + H+ + NADPH => 7-methyl-octanoyl-ACP + NADP+ | cytosol | 1.3.1.10 | - | -
7-methyl-octanoyl-ACPmalonyl-[acyl-carrier-protein] C-acyltransferase (decarboxylating) | 7-methyl-octanoyl-ACP + H+ + Malonyl-[acyl-carrier protein] => 9-methyl-3-oxo-decanoyl-ACP + acyl carrier protein + CO2 | cytosol | 2.3.1.41 | (g.31101.CDS.398 or g.31101.CDS.3103 or g.31101.CDS.3039) and g.31101.CDS.790 | -
9-methyl-3-oxo-decanoyl-ACPNADP+ oxidoreductase | 9-methyl-3-oxo-decanoyl-ACP + H+ + NADPH <=> 9-methyl-3-hydroxy-decanoyl-ACP + NADP+ | cytosol | 1.1.1.100 | g.31101.CDS.1578 or g.31101.CDS.54 or g.31101.CDS.537 or g.31101.CDS.2731 or g.31101.CDS.2247 | -
9-methyl-3-hydroxy-decanoyl-ACP hydro-lyase | 9-methyl-3-hydroxy-decanoyl-ACP => 9-methyl-trans-dec-2-enoyl-ACP + H2O | cytosol | 4.2.1.59 | - | -
9-methyl-trans-dec-2-enoyl-ACPNAD+ oxidoreductase (A-specific) | 9-methyl-trans-dec-2-enoyl-ACP + H+ + NADH => 9-methyl-decanoyl-ACP + NAD+ | cytosol | 1.3.1.9 | - | -
9-methyl-decanoyl-ACPmalonyl-[acyl-carrier-protein] C-acyltransferase (decarboxylating) | 9-methyl-decanoyl-ACP + H+ + Malonyl-[acyl-carrier protein] => 11-methyl-3-oxo-dodecanoyl-ACP + acyl carrier protein + CO2 | cytosol | 2.3.1.41 | (g.31101.CDS.398 or g.31101.CDS.3103 or g.31101.CDS.3039) and g.31101.CDS.790 | -
11-methyl-3-oxo-dodecanoyl-ACPNADP+ oxidoreductase | 11-methyl-3-oxo-dodecanoyl-ACP + H+ + NADPH <=> 11-methyl-3-hydroxy-dodecanoyl-ACP + NADP+ | cytosol | 1.1.1.100 | g.31101.CDS.2731 or g.31101.CDS.537 or g.31101.CDS.2247 or g.31101.CDS.54 or g.31101.CDS.1578 | -
11-methyl-3-hydroxy-dodecanoyl-ACP hydro-lyase | 11-methyl-3-hydroxy-dodecanoyl-ACP => 11-methyl-trans-dodec-2-enoyl-ACP + H2O | cytosol | 4.2.1.59 | - | -
11-methyl-trans-dodec-2-enoyl-ACPNAD+ oxidoreductase (A-specific) | 11-methyl-trans-dodec-2-enoyl-ACP + H+ + NADH => 11-methyl-dodecanoyl-ACP + NAD+ | cytosol | 1.3.1.9 | - | -
11-methyl-dodecanoyl-ACPmalonyl-[acyl-carrier-protein] C-acyltransferase (decarboxylating) | 11-methyl-dodecanoyl-ACP + H+ + Malonyl-[acyl-carrier protein] => 13-methyl-3-oxo-tetra-decanoyl-ACP + acyl carrier protein + CO2 | cytosol | 2.3.1.41 | (g.31101.CDS.398 or g.31101.CDS.3103 or g.31101.CDS.3039) and g.31101.CDS.790 | -
13-methyl-3-oxo-tetra-decanoyl-ACPNADP+ oxidoreductase | 13-methyl-3-oxo-tetra-decanoyl-ACP + H+ + NADPH <=> 13-methyl-3-hydroxy-tetra-decanoyl-ACP + NADP+ | cytosol | 1.1.1.100 | g.31101.CDS.2247 or g.31101.CDS.537 or g.31101.CDS.2731 or g.31101.CDS.1578 or g.31101.CDS.54 | -
13-methyl-3-hydroxy-tetra-decanoyl-ACP hydro-lyase | 13-methyl-3-hydroxy-tetra-decanoyl-ACP => 13-methyl-trans-tetra-dec-2-enoyl-ACP + H2O | cytosol | 4.2.1.59 | - | -
13-methyl-trans-tetra-dec-2-enoyl-ACPNAD+ oxidoreductase (A-specific) | 13-methyl-trans-tetra-dec-2-enoyl-ACP + H+ + NADH => 13-methyl-tetra-decanoyl-ACP + NAD+ | cytosol | 1.3.1.9 | - | -
13-methyl-tetra-decanoyl-ACPmalonyl-[acyl-carrier-protein] C-acyltransferase (decarboxylating) | 13-methyl-tetra-decanoyl-ACP + H+ + Malonyl-[acyl-carrier protein] => 15-methyl-3-oxo-hexa-decanoyl-ACP + acyl carrier protein + CO2 | cytosol | 2.3.1.41 | (g.31101.CDS.398 or g.31101.CDS.3103 or g.31101.CDS.3039) and g.31101.CDS.790 | -
15-methyl-3-oxo-hexa-decanoyl-ACPNADP+ oxidoreductase | 15-methyl-3-oxo-hexa-decanoyl-ACP + H+ + NADPH <=> 15-methyl-3-hydroxy-hexa-decanoyl-ACP + NADP+ | cytosol | 1.1.1.100 | g.31101.CDS.54 or g.31101.CDS.1578 or g.31101.CDS.2247 or g.31101.CDS.2731 or g.31101.CDS.537 | -
15-methyl-3-hydroxy-hexa-decanoyl-ACP hydro-lyase | 15-methyl-3-hydroxy-hexa-decanoyl-ACP => 15-methyl-trans-hexa-dec-2-enoyl-ACP + H2O | cytosol | 4.2.1.59 | - | -
15mtpalm2eACP[c][e]:nad[c]P+ oxidoreductase (A-specific) | 15-methyl-trans-hexa-dec-2-enoyl-ACP + H+ + NADPH => 15-methyl-hexa-decanoyl-ACP + NADP+ | cytosol | 1.3.1.10 | - | -
4-methyl-3-oxo-hexanoyl-ACPmalonyl-[acyl-carrier-protein] C-acyltransferase (decarboxylating) | 2-methylbutanoyl-ACP,2-methylbutyryl-ACP + H+ + Malonyl-[acyl-carrier protein] => 4-methyl-3-oxo-hexanoyl-ACP + acyl carrier protein + CO2 | cytosol | 2.3.1.41 | (g.31101.CDS.3103 or g.31101.CDS.3039 or g.31101.CDS.398) and g.31101.CDS.790 | -
4-methyl-3-oxo-hexanoyl-ACPNADP+ oxidoreductase | 4-methyl-3-oxo-hexanoyl-ACP + H+ + NADPH <=> 4-methyl-3-hydroxy-hexanoyl-ACP + NADP+ | cytosol | 1.1.1.100 | g.31101.CDS.2731 or g.31101.CDS.537 or g.31101.CDS.2247 or g.31101.CDS.54 or g.31101.CDS.1578 | -
4-methyl-3-hydroxy-hexanoyl-ACP hydro-lyase | 4-methyl-3-hydroxy-hexanoyl-ACP => 4-methyl-trans-hex-2-enoyl-ACP + H2O | cytosol | 4.2.1.59 | - | -
4mthex2eACP[c][e]:nad[c]P+ oxidoreductase (A-specific) | 4-methyl-trans-hex-2-enoyl-ACP + H+ + NADPH => 4-methyl-hexanoyl-ACP + NADP+ | cytosol | 1.3.1.10 | - | -
4-methyl-hexanoyl-ACPmalonyl-[acyl-carrier-protein] C-acyltransferase (decarboxylating) | 4-methyl-hexanoyl-ACP + H+ + Malonyl-[acyl-carrier protein] => 6-methyl-3-oxo-octanoyl-ACP + acyl carrier protein + CO2 | cytosol | 2.3.1.41 | (g.31101.CDS.3103 or g.31101.CDS.3039 or g.31101.CDS.398) and g.31101.CDS.790 | -
6-methyl-3-oxo-octanoyl-ACPNADP+ oxidoreductase | 6-methyl-3-oxo-octanoyl-ACP + H+ + NADPH <=> 6-methyl-3-hydroxy-octanoyl-ACP + NADP+ | cytosol | 1.1.1.100 | g.31101.CDS.2731 or g.31101.CDS.537 or g.31101.CDS.2247 or g.31101.CDS.54 or g.31101.CDS.1578 | -
6-methyl-3-hydroxy-octanoyl-ACP hydro-lyase | 6-methyl-3-hydroxy-octanoyl-ACP => 6-methyl-trans-oct-2-enoyl-ACP + H2O | cytosol | 4.2.1.59 | - | -
6-methyl-trans-oct-2-enoyl-ACPNAD+ oxidoreductase (A-specific) | 6-methyl-trans-oct-2-enoyl-ACP + H+ + NADH => 6-methyl-octanoyl-ACP + NAD+ | cytosol | 1.3.1.9 | - | -
6-methyl-octanoyl-ACPmalonyl-[acyl-carrier-protein] C-acyltransferase (decarboxylating) | 6-methyl-octanoyl-ACP + H+ + Malonyl-[acyl-carrier protein] => 8-methyl-3-oxo-decanoyl-ACP + acyl carrier protein + CO2 | cytosol | 2.3.1.41 | (g.31101.CDS.3039 or g.31101.CDS.3103 or g.31101.CDS.398) and g.31101.CDS.790 | -
8-methyl-3-oxo-decanoyl-ACPNADP+ oxidoreductase | 8-methyl-3-oxo-decanoyl-ACP + H+ + NADPH <=> 8-methyl-3-hydroxy-decanoyl-ACP + NADP+ | cytosol | 1.1.1.100 | g.31101.CDS.537 or g.31101.CDS.2731 or g.31101.CDS.2247 or g.31101.CDS.1578 or g.31101.CDS.54 | -
8-methyl-3-hydroxy-decanoyl-ACP hydro-lyase | 8-methyl-3-hydroxy-decanoyl-ACP => 8-methyl-trans-dec-2-enoyl-ACP + H2O | cytosol | 4.2.1.59 | - | -
8-methyl-trans-dec-2-enoyl-ACPNAD+ oxidoreductase (A-specific) | 8-methyl-trans-dec-2-enoyl-ACP + H+ + NADH => 8-methyl-decanoyl-ACP + NAD+ | cytosol | 1.3.1.9 | - | -
8-methyl-decanoyl-ACPmalonyl-[acyl-carrier-protein] C-acyltransferase (decarboxylating) | 8-methyl-decanoyl-ACP + H+ + Malonyl-[acyl-carrier protein] => 10-methyl-3-oxo-dodecanoyl-ACP + acyl carrier protein + CO2 | cytosol | 2.3.1.41 | g.31101.CDS.790 and (g.31101.CDS.398 or g.31101.CDS.3039 or g.31101.CDS.3103) | -
10-methyl-3-oxo-dodecanoyl-ACPNADP+ oxidoreductase | 10-methyl-3-oxo-dodecanoyl-ACP + H+ + NADPH <=> 10-methyl-3-hydroxy-dodecanoyl-ACP + NADP+ | cytosol | 1.1.1.100 | g.31101.CDS.1578 or g.31101.CDS.54 or g.31101.CDS.2247 or g.31101.CDS.537 or g.31101.CDS.2731 | -
10-methyl-3-hydroxy-dodecanoyl-ACP hydro-lyase | 10-methyl-3-hydroxy-dodecanoyl-ACP => 10-methyl-trans-dodec-2-enoyl-ACP + H2O | cytosol | 4.2.1.59 | - | -
10mtddec2eACP[c][e]:nad[c]P+ oxidoreductase (A-specific) | 10-methyl-trans-dodec-2-enoyl-ACP + H+ + NADPH => 10-methyl-dodecanoyl-ACP + NADP+ | cytosol | 1.3.1.10 | - | -
10-methyl-dodecanoyl-ACPmalonyl-[acyl-carrier-protein] C-acyltransferase (decarboxylating) | 10-methyl-dodecanoyl-ACP + H+ + Malonyl-[acyl-carrier protein] => 12-methyl-3-oxo-tetra-decanoyl-ACP + acyl carrier protein + CO2 | cytosol | 2.3.1.41 | g.31101.CDS.790 and (g.31101.CDS.398 or g.31101.CDS.3103 or g.31101.CDS.3039) | -
12-methyl-3-oxo-tetra-decanoyl-ACPNADP+ oxidoreductase | 12-methyl-3-oxo-tetra-decanoyl-ACP + H+ + NADPH <=> 12-methyl-3-hydroxy-tetra-decanoyl-ACP + NADP+ | cytosol | 1.1.1.100 | g.31101.CDS.54 or g.31101.CDS.1578 or g.31101.CDS.2247 or g.31101.CDS.2731 or g.31101.CDS.537 | -
12-methyl-3-hydroxy-tetra-decanoyl-ACP hydro-lyase | 12-methyl-3-hydroxy-tetra-decanoyl-ACP => 12-methyl-trans-tetra-dec-2-enoyl-ACP + H2O | cytosol | 4.2.1.59 | - | -
12-methyl-trans-tetra-dec-2-enoyl-ACPNAD+ oxidoreductase (A-specific) | 12-methyl-trans-tetra-dec-2-enoyl-ACP + H+ + NADH => 12-methyl-tetra-decanoyl-ACP + NAD+ | cytosol | 1.3.1.9 | - | -
12-methyl-tetra-decanoyl-ACPmalonyl-[acyl-carrier-protein] C-acyltransferase (decarboxylating) | 12-methyl-tetra-decanoyl-ACP + H+ + Malonyl-[acyl-carrier protein] => 14-methyl-3-oxo-hexa-decanoyl-ACP + acyl carrier protein + CO2 | cytosol | 2.3.1.41 | g.31101.CDS.790 and (g.31101.CDS.398 or g.31101.CDS.3103 or g.31101.CDS.3039) | -
14-methyl-3-oxo-hexa-decanoyl-ACPNADP+ oxidoreductase | 14-methyl-3-oxo-hexa-decanoyl-ACP + H+ + NADPH <=> 14-methyl-3-hydroxy-hexa-decanoyl-ACP + NADP+ | cytosol | 1.1.1.100 | g.31101.CDS.2247 or g.31101.CDS.537 or g.31101.CDS.2731 or g.31101.CDS.1578 or g.31101.CDS.54 | -
14-methyl-3-hydroxy-hexa-decanoyl-ACP hydro-lyase | 14-methyl-3-hydroxy-hexa-decanoyl-ACP => 14-methyl-trans-hexa-dec-2-enoyl-ACP + H2O | cytosol | 4.2.1.59 | - | -
14mtpalm2eACP[c][e]:nad[c]P+ oxidoreductase (A-specific) | 14-methyl-trans-hexa-dec-2-enoyl-ACP + H+ + NADPH => 14-methyl-hexa-decanoyl-ACP + NADP+ | cytosol | 1.3.1.10 | - | -
4-methyl-pentanoyl-ACPmalonyl-[acyl-carrier-protein] C-acyltransferase (decarboxylating) | 4-methyl-pentanoyl-ACP + H+ + Malonyl-[acyl-carrier protein] => 6-methyl-3-oxo-heptanoyl-ACP + acyl carrier protein + CO2 | cytosol | 2.3.1.41 | (g.31101.CDS.398 or g.31101.CDS.3103 or g.31101.CDS.3039) and g.31101.CDS.790 | -
6-methyl-3-oxo-heptanoyl-ACPNADP+ oxidoreductase | 6-methyl-3-oxo-heptanoyl-ACP + H+ + NADPH <=> 6-methyl-3-hydroxy-heptanoyl-ACP + NADP+ | cytosol | 1.1.1.100 | g.31101.CDS.54 or g.31101.CDS.1578 or g.31101.CDS.2247 or g.31101.CDS.2731 or g.31101.CDS.537 | -
3-oxoacyl-[acyl-carrier-protein] synthase (n-C6:0) | Butyryl-ACP (n-C4:0ACP) + H+ + Malonyl-[acyl-carrier protein] => 3-Oxohexanoyl-[acyl-carrier protein] + acyl carrier protein + CO2 | cytosol | 2.3.1.41 | (g.31101.CDS.3103 or g.31101.CDS.3039 or g.31101.CDS.398) and g.31101.CDS.790 | -
3-oxoacyl-[acyl-carrier-protein] reductase (n-C6:0) | 3-Oxohexanoyl-[acyl-carrier protein] + H+ + NADPH <=> (R)-3-Hydroxyhexanoyl-[acyl-carrier protein] + NADP+ | cytosol | 1.1.1.100 | g.31101.CDS.537 or g.31101.CDS.2731 or g.31101.CDS.2247 or g.31101.CDS.1578 or g.31101.CDS.54 | -
6-methyl-heptanoyl-ACPmalonyl-[acyl-carrier-protein] C-acyltransferase (decarboxylating) | 6-methyl-heptanoyl-ACP + H+ + Malonyl-[acyl-carrier protein] => 8-methyl-3-oxo-nonanoyl-ACP + acyl carrier protein + CO2 | cytosol | 2.3.1.41 | (g.31101.CDS.398 or g.31101.CDS.3039 or g.31101.CDS.3103) and g.31101.CDS.790 | -
8-methyl-3-oxo-nonanoyl-ACPNADP+ oxidoreductase | 8-methyl-3-oxo-nonanoyl-ACP + H+ + NADPH <=> 8-methyl-3-hydroxy-nonanoyl-ACP + NADP+ | cytosol | 1.1.1.100 | g.31101.CDS.54 or g.31101.CDS.1578 or g.31101.CDS.2731 or g.31101.CDS.537 or g.31101.CDS.2247 | -
3-oxoacyl-[acyl-carrier-protein] synthase (n-C8:0) | H+ + Hexanoyl-ACP (n-C6:0ACP) + Malonyl-[acyl-carrier protein] => 3-Oxooctanoyl-[acyl-carrier protein] + acyl carrier protein + CO2 | cytosol | 2.3.1.41 | g.31101.CDS.790 and (g.31101.CDS.3103 or g.31101.CDS.3039 or g.31101.CDS.398) | -
3-oxoacyl-[acyl-carrier-protein] reductase (n-C8:0) | 3-Oxooctanoyl-[acyl-carrier protein] + H+ + NADPH <=> (R)-3-Hydroxyoctanoyl-[acyl-carrier protein] + NADP+ | cytosol | 1.1.1.100 | g.31101.CDS.54 or g.31101.CDS.1578 or g.31101.CDS.2247 or g.31101.CDS.2731 or g.31101.CDS.537 | -
8-methyl-nonanoyl-ACPmalonyl-[acyl-carrier-protein] C-acyltransferase (decarboxylating) | 8-methyl-nonanoyl-ACP + H+ + Malonyl-[acyl-carrier protein] => 10-methyl-3-oxo-undecanoyl-ACP + acyl carrier protein + CO2 | cytosol | 2.3.1.41 | g.31101.CDS.790 and (g.31101.CDS.3039 or g.31101.CDS.3103 or g.31101.CDS.398) | -
10-methyl-3-oxo-undecanoyl-ACPNADP+ oxidoreductase | 10-methyl-3-oxo-undecanoyl-ACP + H+ + NADPH <=> 10-methyl-3-hydroxy-undecanoyl-ACP + NADP+ | cytosol | 1.1.1.100 | g.31101.CDS.2731 or g.31101.CDS.537 or g.31101.CDS.2247 or g.31101.CDS.54 or g.31101.CDS.1578 | -
enoyl-[acyl-carrier-protein] reductase (NADH) (n-C12:1) | H+ + NADH + trans-3-cis-5-dodecenoyl-[acyl-carrier protein] => cis-dodec-5-enoyl-[acyl-carrier protein] (n-C12:1) + NAD+ | cytosol | 1.3.1.9 | - | -
3-oxoacyl-[acyl-carrier-protein] synthase (n-C14:1) | cis-dodec-5-enoyl-[acyl-carrier protein] (n-C12:1) + H+ + Malonyl-[acyl-carrier protein] => 3-oxo-cis-myristol-7-eoyl-[acyl-carrier protein] + acyl carrier protein + CO2 | cytosol | 2.3.1.41 | - | -
3-hydroxyacyl-CoA ((R)-3-hydroxybutanoyl-CoA) | (R)-3-hydroxybutanoyl-CoA(4-) <=> crotonoyl-CoA(4-) + H2O | cytosol | 4.2.1.55 | g.31101.CDS.15 | -
3-hydroxyacyl-CoA dehydratase (3-hydroxybutanoyl-CoA) | (S)-3-hydroxybutanoyl-CoA(4-) <=> crotonoyl-CoA(4-) + H2O | cytosol | 4.2.1.17 | - | -
fatty-acid--CoA ligase (tetradecanoate) | ATP + CoA + tetradecanoate (n-C14:0) <=> AMP + Diphosphate + Tetradecanoyl-CoA (n-C14:0CoA) | cytosol | - | g.31101.CDS.3075 | -
C160 Fatty Acid Activation | ATP + CoA + Hexadecanoate (n-C16:0) => AMP + Palmitoyl-CoA (n-C16:0CoA) + Diphosphate | cytosol | 6.2.1.3 | g.31101.CDS.3075 | -
Fatty-Acid- Coenzyme A Ligase (Hexadecenoate) | ATP + CoA + Hexadecenoate (n-C16:1) <=> AMP + Hexadecenoyl-CoA (n-C16:1CoA) + Diphosphate | cytosol | - | g.31101.CDS.3075 | -
C180 Fatty Acid Activation | ATP + CoA + octadecanoate (n-C18:0) => AMP + Diphosphate + Stearoyl-CoA (n-C18:0CoA) | cytosol | 6.2.1.3 | g.31101.CDS.3075 | -
C181 Fatty Acid Activation | ATP + CoA + octadecenoate (n-C18:1) => AMP + Octadecenoyl-CoA (n-C18:1CoA) + Diphosphate | cytosol | 6.2.1.3 | g.31101.CDS.3075 | -
fatty-acid--CoA ligase (ANTEISO15) | ATP + CoA + Fatty acid (Anteiso-C15:0) <=> fa4coa,Anteiso-C15:0 CoA Anteisopentadecanoyl-CoA + AMP + Diphosphate | cytosol | 6.2.1.3 | g.31101.CDS.3075 | -
fatty-acid--CoA ligase (ANTEISO17) | ATP + CoA + Fatty acid (Anteiso-C17:0) <=> fa12coa,Anteiso-C17:0 CoA Anteisoheptadecanoyl-CoA + AMP + Diphosphate | cytosol | 6.2.1.3 | g.31101.CDS.3075 | -
fatty-acid--CoA ligase (ISO14) | ATP + CoA + Fatty acid (Iso-C14:0) <=> AMP + fa1coa,Iso-C14:0 CoA Isotetradecanoyl-CoA + Diphosphate | cytosol | 6.2.1.3 | g.31101.CDS.3075 | -
fatty-acid--CoA ligase (ISO15) | ATP + CoA + Fatty acid (Iso-C15:0) <=> AMP + fa3coa,Iso-C15:0 CoA Isopentadecanoyl-CoA + Diphosphate | cytosol | 6.2.1.3 | g.31101.CDS.3075 | -
fatty-acid--CoA ligase (ISO16) | ATP + CoA + Fatty acid (iso-C16:0) <=> AMP + fa6coa,Iso-C16:0 CoA Isohexadecanoyl-CoA + Diphosphate | cytosol | 6.2.1.3 | g.31101.CDS.3075 | -
fatty-acid--CoA ligase (ISO17) | ATP + CoA + Fatty acid (Iso-C17:0) <=> AMP + fa11coa, Iso-C17:0 CoA Isoheptadecanoyl-CoA + Diphosphate | cytosol | 6.2.1.3 | g.31101.CDS.3075 | -
3-hydroxyacyl-CoA dehydrogenase (acetoacetyl-CoA) | Acetoacetyl-CoA + H+ + NADH <=> (S)-3-hydroxybutanoyl-CoA(4-) + NAD+ | cytosol | 1.1.1.35 | - | -
beta-ketoacyl-ACP synthase | Acetyl-ACP + H+ + Malonyl-[acyl-carrier protein] => acyl carrier protein + Acetoacetyl-ACP + CO2 | cytosol | 2.3.1.41 | (g.31101.CDS.398 or g.31101.CDS.3039 or g.31101.CDS.3103) and g.31101.CDS.790 | -
3-oxoacyl-[acyl-carrier-protein] reductase (n-C4:0) | Acetoacetyl-ACP + H+ + NADPH <=> (3R)-3-Hydroxyacyl-[acyl-carrier protein] + NADP+ | cytosol | 1.1.1.100 | g.31101.CDS.1578 or g.31101.CDS.54 or g.31101.CDS.2247 or g.31101.CDS.537 or g.31101.CDS.2731 | -

Genes: g.31101.CDS.2731, g.31101.CDS.537, g.31101.CDS.2247, g.31101.CDS.54, g.31101.CDS.1578, g.31101.CDS.398, g.31101.CDS.3103, g.31101.CDS.3039, g.31101.CDS.790, g.31101.CDS.15, g.31101.CDS.3075

Subsystem: Fatty acid synthesis